A KEGG organism pathway
Organism: Periplaneta americana (American cockroach) (Eukaryotes > Animals > Insects > other Insecta)
Genes are placed on KEGG's reference pathway by orthology. The organism may not use every step.

## Reactions
  (1R,2S)-Naphthalene 1,2-oxide => (1R)-Hydroxy-(2R)-glutathionyl-1,2-dihydronaphthalene. (1R,2S)-Naphthalene 1,2-oxide + Glutathione <=> (1R)-Hydroxy-(2R)-glutathionyl-1,2-dihydronaphthalene (R07002, EC 2.5.1.18). Catalysed by glutathione S-transferase: 138690981, 138701912, 138710736, 138711647, 138711655, 138712143, 138712144, 138712173, 138712309, 138712310, 138712311, 138712312, 138712313, 138712314, 138712315, 138712316, 138712317, 138712318, gfzf (138712565), 138712574, 138712575, 138712577, 138712628, 138713064, 138713069, 138713070, 138713071, 138714809, GstT3 (138714810), 138714813; prostaglandin-H2 D-isomerase / glutathione transferase: 138698370, 138698979, 138698980.
  1,2-Dihydronaphthalene-1,2-diol => Naphthalene-1,2-diol. 1,2-Dihydronaphthalene-1,2-diol + NADP+ <=> Naphthalene-1,2-diol + NADPH + H+ (R07015, EC 1.3.1.20). Catalysed by dihydrodiol dehydrogenase / D-xylose 1-dehydrogenase (NADP): 138692916, 138693469, 138693470.
  (1S,2R)-Naphthalene 1,2-oxide => (1R)-Glutathionyl-(2R)-hydroxy-1,2-dihydronaphthalene. (1S,2R)-Naphthalene 1,2-oxide + Glutathione <=> (1R)-Glutathionyl-(2R)-hydroxy-1,2-dihydronaphthalene (R07003, EC 2.5.1.18). Catalysed by glutathione S-transferase: 138690981, 138701912, 138710736, 138711647, 138711655, 138712143, 138712144, 138712173, 138712309, 138712310, 138712311, 138712312, 138712313, 138712314, 138712315, 138712316, 138712317, 138712318, gfzf, 138712574, 138712575, 138712577, 138712628, 138713064, 138713069, 138713070, 138713071, 138714809, GstT3, 138714813; prostaglandin-H2 D-isomerase / glutathione transferase: 138698370, 138698979, 138698980.
  (1S,2R)-Naphthalene 1,2-oxide => (1S)-Hydroxy-(2S)-glutathionyl-1,2-dihydronaphthalene. (1S,2R)-Naphthalene 1,2-oxide + Glutathione <=> (1S)-Hydroxy-(2S)-glutathionyl-1,2-dihydronaphthalene (R07004, EC 2.5.1.18). Catalysed by glutathione S-transferase: 138690981, 138701912, 138710736, 138711647, 138711655, 138712143, 138712144, 138712173, 138712309, 138712310, 138712311, 138712312, 138712313, 138712314, 138712315, 138712316, 138712317, 138712318, gfzf, 138712574, 138712575, 138712577, 138712628, 138713064, 138713069, 138713070, 138713071, 138714809, GstT3, 138714813; prostaglandin-H2 D-isomerase / glutathione transferase: 138698370, 138698979, 138698980.
  1-Nitronaphthalene-7,8-oxide => 1-Nitro-7-hydroxy-8-glutathionyl-7,8-dihydronaphthalene. 1-Nitronaphthalene-7,8-oxide + Glutathione <=> 1-Nitro-7-hydroxy-8-glutathionyl-7,8-dihydronaphthalene (R07023, EC 2.5.1.18). Catalysed by glutathione S-transferase: 138690981, 138701912, 138710736, 138711647, 138711655, 138712143, 138712144, 138712173, 138712309, 138712310, 138712311, 138712312, 138712313, 138712314, 138712315, 138712316, 138712317, 138712318, gfzf, 138712574, 138712575, 138712577, 138712628, 138713064, 138713069, 138713070, 138713071, 138714809, GstT3, 138714813; prostaglandin-H2 D-isomerase / glutathione transferase: 138698370, 138698979, 138698980.
  1-Nitronaphthalene-7,8-oxide => 1-Nitro-7-glutathionyl-8-hydroxy-7,8-dihydronaphthalene. 1-Nitronaphthalene-7,8-oxide + Glutathione <=> 1-Nitro-7-glutathionyl-8-hydroxy-7,8-dihydronaphthalene (R07024, EC 2.5.1.18). Catalysed by glutathione S-transferase: 138690981, 138701912, 138710736, 138711647, 138711655, 138712143, 138712144, 138712173, 138712309, 138712310, 138712311, 138712312, 138712313, 138712314, 138712315, 138712316, 138712317, 138712318, gfzf, 138712574, 138712575, 138712577, 138712628, 138713064, 138713069, 138713070, 138713071, 138714809, GstT3, 138714813; prostaglandin-H2 D-isomerase / glutathione transferase: 138698370, 138698979, 138698980.
  1-Nitronaphthalene-5,6-oxide => 1-Nitro-5-hydroxy-6-glutathionyl-5,6-dihydronaphthalene. 1-Nitronaphthalene-5,6-oxide + Glutathione <=> 1-Nitro-5-hydroxy-6-glutathionyl-5,6-dihydronaphthalene (R07025, EC 2.5.1.18). Catalysed by glutathione S-transferase: 138690981, 138701912, 138710736, 138711647, 138711655, 138712143, 138712144, 138712173, 138712309, 138712310, 138712311, 138712312, 138712313, 138712314, 138712315, 138712316, 138712317, 138712318, gfzf, 138712574, 138712575, 138712577, 138712628, 138713064, 138713069, 138713070, 138713071, 138714809, GstT3, 138714813; prostaglandin-H2 D-isomerase / glutathione transferase: 138698370, 138698979, 138698980.
  1-Nitronaphthalene-5,6-oxide => 1-Nitro-5-glutathionyl-6-hydroxy-5,6-dihydronaphthalene. 1-Nitronaphthalene-5,6-oxide + Glutathione <=> 1-Nitro-5-glutathionyl-6-hydroxy-5,6-dihydronaphthalene (R07026, EC 2.5.1.18). Catalysed by glutathione S-transferase: 138690981, 138701912, 138710736, 138711647, 138711655, 138712143, 138712144, 138712173, 138712309, 138712310, 138712311, 138712312, 138712313, 138712314, 138712315, 138712316, 138712317, 138712318, gfzf, 138712574, 138712575, 138712577, 138712628, 138713064, 138713069, 138713070, 138713071, 138714809, GstT3, 138714813; prostaglandin-H2 D-isomerase / glutathione transferase: 138698370, 138698979, 138698980.
  Bromobenzene-3,4-oxide => 3,4-Dihydro-3-hydroxy-4-S-glutathionyl bromobenzene. Bromobenzene-3,4-oxide + Glutathione <=> 3,4-Dihydro-3-hydroxy-4-S-glutathionyl bromobenzene (R07069, EC 2.5.1.18). Catalysed by glutathione S-transferase: 138690981, 138701912, 138710736, 138711647, 138711655, 138712143, 138712144, 138712173, 138712309, 138712310, 138712311, 138712312, 138712313, 138712314, 138712315, 138712316, 138712317, 138712318, gfzf, 138712574, 138712575, 138712577, 138712628, 138713064, 138713069, 138713070, 138713071, 138714809, GstT3, 138714813; prostaglandin-H2 D-isomerase / glutathione transferase: 138698370, 138698979, 138698980.
  Bromobenzene-2,3-oxide => 2,3-Dihydro-2-S-glutathionyl-3-hydroxy bromobenzene. Bromobenzene-2,3-oxide + Glutathione <=> 2,3-Dihydro-2-S-glutathionyl-3-hydroxy bromobenzene (R07070, EC 2.5.1.18). Catalysed by glutathione S-transferase: 138690981, 138701912, 138710736, 138711647, 138711655, 138712143, 138712144, 138712173, 138712309, 138712310, 138712311, 138712312, 138712313, 138712314, 138712315, 138712316, 138712317, 138712318, gfzf, 138712574, 138712575, 138712577, 138712628, 138713064, 138713069, 138713070, 138713071, 138714809, GstT3, 138714813; prostaglandin-H2 D-isomerase / glutathione transferase: 138698370, 138698979, 138698980.
  Benzo[a]pyrene-7,8-dihydrodiol => 7,8-Dihydro-7-hydroxy-8-S-glutathionyl-benzo[a]pyrene. Benzo[a]pyrene-7,8-dihydrodiol + Glutathione <=> 7,8-Dihydro-7-hydroxy-8-S-glutathionyl-benzo[a]pyrene + H2O (R07084, EC 2.5.1.18). Catalysed by glutathione S-transferase: 138690981, 138701912, 138710736, 138711647, 138711655, 138712143, 138712144, 138712173, 138712309, 138712310, 138712311, 138712312, 138712313, 138712314, 138712315, 138712316, 138712317, 138712318, gfzf, 138712574, 138712575, 138712577, 138712628, 138713064, 138713069, 138713070, 138713071, 138714809, GstT3, 138714813; prostaglandin-H2 D-isomerase / glutathione transferase: 138698370, 138698979, 138698980.
  Benzo[a]pyrene-4,5-oxide => 4,5-Dihydro-4-hydroxy-5-S-glutathionyl-benzo[a]pyrene. Benzo[a]pyrene-4,5-oxide + Glutathione <=> 4,5-Dihydro-4-hydroxy-5-S-glutathionyl-benzo[a]pyrene (R07083, EC 2.5.1.18). Catalysed by glutathione S-transferase: 138690981, 138701912, 138710736, 138711647, 138711655, 138712143, 138712144, 138712173, 138712309, 138712310, 138712311, 138712312, 138712313, 138712314, 138712315, 138712316, 138712317, 138712318, gfzf, 138712574, 138712575, 138712577, 138712628, 138713064, 138713069, 138713070, 138713071, 138714809, GstT3, 138714813; prostaglandin-H2 D-isomerase / glutathione transferase: 138698370, 138698979, 138698980.
  2,2-Dichloroacetaldehyde => S-(2,2-Dichloro-1-hydroxy)ethyl glutathione. 2,2-Dichloroacetaldehyde + Glutathione <=> S-(2,2-Dichloro-1-hydroxy)ethyl glutathione (R07091, EC 2.5.1.18). Catalysed by glutathione S-transferase: 138690981, 138701912, 138710736, 138711647, 138711655, 138712143, 138712144, 138712173, 138712309, 138712310, 138712311, 138712312, 138712313, 138712314, 138712315, 138712316, 138712317, 138712318, gfzf, 138712574, 138712575, 138712577, 138712628, 138713064, 138713069, 138713070, 138713071, 138714809, GstT3, 138714813; prostaglandin-H2 D-isomerase / glutathione transferase: 138698370, 138698979, 138698980.
  1,1-Dichloroethylene epoxide => 2-(S-Glutathionyl)acetyl chloride. 1,1-Dichloroethylene epoxide + Glutathione <=> 2-(S-Glutathionyl)acetyl chloride + Hydrochloric acid (R07092, EC 2.5.1.18). Catalysed by glutathione S-transferase: 138690981, 138701912, 138710736, 138711647, 138711655, 138712143, 138712144, 138712173, 138712309, 138712310, 138712311, 138712312, 138712313, 138712314, 138712315, 138712316, 138712317, 138712318, gfzf, 138712574, 138712575, 138712577, 138712628, 138713064, 138713069, 138713070, 138713071, 138714809, GstT3, 138714813; prostaglandin-H2 D-isomerase / glutathione transferase: 138698370, 138698979, 138698980.
  2-(S-Glutathionyl)acetyl chloride => 2-(S-Glutathionyl)acetyl glutathione. 2-(S-Glutathionyl)acetyl chloride + Glutathione <=> 2-(S-Glutathionyl)acetyl glutathione + Hydrochloric acid (R07094, EC 2.5.1.18). Catalysed by glutathione S-transferase: 138690981, 138701912, 138710736, 138711647, 138711655, 138712143, 138712144, 138712173, 138712309, 138712310, 138712311, 138712312, 138712313, 138712314, 138712315, 138712316, 138712317, 138712318, gfzf, 138712574, 138712575, 138712577, 138712628, 138713064, 138713069, 138713070, 138713071, 138714809, GstT3, 138714813; prostaglandin-H2 D-isomerase / glutathione transferase: 138698370, 138698979, 138698980.
  Chloroacetyl chloride => S-(2-Chloroacetyl)glutathione. Chloroacetyl chloride + Glutathione <=> S-(2-Chloroacetyl)glutathione + Hydrochloric acid (R07093, EC 2.5.1.18). Catalysed by glutathione S-transferase: 138690981, 138701912, 138710736, 138711647, 138711655, 138712143, 138712144, 138712173, 138712309, 138712310, 138712311, 138712312, 138712313, 138712314, 138712315, 138712316, 138712317, 138712318, gfzf, 138712574, 138712575, 138712577, 138712628, 138713064, 138713069, 138713070, 138713071, 138714809, GstT3, 138714813; prostaglandin-H2 D-isomerase / glutathione transferase: 138698370, 138698979, 138698980.
  Chloral hydrate => Trichloroethanol. Chloral hydrate + NADH + H+ <=> Trichloroethanol + NAD+ + H2O (R07105, EC 1.1.1.1). Catalysed by S-(hydroxymethyl)glutathione dehydrogenase / alcohol dehydrogenase: Fdh (138712538).
  Trichloroethanol <=> Trichloroethanol glucuronide. Trichloroethanol + UDP-glucuronate <=> Trichloroethanol glucuronide + UDP (R07106, EC 2.4.1.17). Catalysed by glucuronosyltransferase: 138691814, 138691818, 138691826, 138691832, 138691838, 138691846, 138691853, 138691859, 138691871, 138692570, 138692691, 138692692, 138693069, 138693070, 138693085, 138693157, 138693247, 138694559, 138695157, 138695158, 138695159, 138695160, 138695161, 138695162, 138695163, 138695990, 138699523, 138699558, 138699559, 138699627, 138699628, 138699629, 138699630, 138699631, 138699633, 138699634, 138699635, 138699636, 138699637, 138699638, 138699640, 138699641, 138699965, 138699966, 138699968, 138699969, 138699970, 138700415, 138702696, 138702697, 138702766, 138702939, 138703045, 138703096, 138703097, 138703098, 138703099, 138703100, 138703101, 138703102, 138703103, 138703104, 138703105, 138706514, 138706517, 138707450, 138707512, 138707578, 138707583, 138707599, 138707604, 138707610, 138707687, 138709562, 138710504, 138715119, 138716276.
  Trichloroethene => S-(1,2-Dichlorovinyl)glutathione. Trichloroethene + Glutathione <=> S-(1,2-Dichlorovinyl)glutathione + Hydrochloric acid (R07100, EC 2.5.1.18). Catalysed by glutathione S-transferase: 138690981, 138701912, 138710736, 138711647, 138711655, 138712143, 138712144, 138712173, 138712309, 138712310, 138712311, 138712312, 138712313, 138712314, 138712315, 138712316, 138712317, 138712318, gfzf, 138712574, 138712575, 138712577, 138712628, 138713064, 138713069, 138713070, 138713071, 138714809, GstT3, 138714813; prostaglandin-H2 D-isomerase / glutathione transferase: 138698370, 138698979, 138698980.
  2-Bromoacetaldehyde => S-(Formylmethyl)glutathione. 2-Bromoacetaldehyde + Glutathione <=> S-(Formylmethyl)glutathione + Hydrobromic acid (R07116, EC 2.5.1.18). Catalysed by glutathione S-transferase: 138690981, 138701912, 138710736, 138711647, 138711655, 138712143, 138712144, 138712173, 138712309, 138712310, 138712311, 138712312, 138712313, 138712314, 138712315, 138712316, 138712317, 138712318, gfzf, 138712574, 138712575, 138712577, 138712628, 138713064, 138713069, 138713070, 138713071, 138714809, GstT3, 138714813; prostaglandin-H2 D-isomerase / glutathione transferase: 138698370, 138698979, 138698980.
  1,2-Dibromoethane => Glutathione episulfonium ion. 1,2-Dibromoethane + Glutathione + H+ <=> Glutathione episulfonium ion + 2 Hydrobromic acid (R07113, EC 2.5.1.18). Catalysed by glutathione S-transferase: 138690981, 138701912, 138710736, 138711647, 138711655, 138712143, 138712144, 138712173, 138712309, 138712310, 138712311, 138712312, 138712313, 138712314, 138712315, 138712316, 138712317, 138712318, gfzf, 138712574, 138712575, 138712577, 138712628, 138713064, 138713069, 138713070, 138713071, 138714809, GstT3, 138714813; prostaglandin-H2 D-isomerase / glutathione transferase: 138698370, 138698979, 138698980.
  Aflatoxin B1-exo-8,9-epoxide => Aflatoxin B1exo-8,9-epoxide-GSH. Aflatoxin B1-exo-8,9-epoxide + Glutathione <=> Aflatoxin B1exo-8,9-epoxide-GSH (R09409, EC 2.5.1.18). Catalysed by glutathione S-transferase: 138690981, 138701912, 138710736, 138711647, 138711655, 138712143, 138712144, 138712173, 138712309, 138712310, 138712311, 138712312, 138712313, 138712314, 138712315, 138712316, 138712317, 138712318, gfzf, 138712574, 138712575, 138712577, 138712628, 138713064, 138713069, 138713070, 138713071, 138714809, GstT3, 138714813; prostaglandin-H2 D-isomerase / glutathione transferase: 138698370, 138698979, 138698980.
  4-(N-Nitrosomethylamino)-1-(3-pyridyl)-1-butanone => 4-(Methylnitrosamino)-1-(3-pyridyl)-1-butanol. 4-(N-Nitrosomethylamino)-1-(3-pyridyl)-1-butanone + NADPH + H+ <=> 4-(Methylnitrosamino)-1-(3-pyridyl)-1-butanol + NADP+ (R09420, EC 1.1.1.184). Catalysed by carbonyl reductase 1: 138704529, 138704530.
  Links 4-(Methylnitrosamino)-1-(3-pyridyl)-1-butanol and 4-(Methylnitrosamino)-1-(3-pyridyl)-1-butanol glucuronide. 4-(Methylnitrosamino)-1-(3-pyridyl)-1-butanol + UDP-glucuronate <=> 4-(Methylnitrosamino)-1-(3-pyridyl)-1-butanol glucuronide + UDP (R09426, EC 2.4.1.17). Catalysed by glucuronosyltransferase: 138691814, 138691818, 138691826, 138691832, 138691838, 138691846, 138691853, 138691859, 138691871, 138692570, 138692691, 138692692, 138693069, 138693070, 138693085, 138693157, 138693247, 138694559, 138695157, 138695158, 138695159, 138695160, 138695161, 138695162, 138695163, 138695990, 138699523, 138699558, 138699559, 138699627, 138699628, 138699629, 138699630, 138699631, 138699633, 138699634, 138699635, 138699636, 138699637, 138699638, 138699640, 138699641, 138699965, 138699966, 138699968, 138699969, 138699970, 138700415, 138702696, 138702697, 138702766, 138702939, 138703045, 138703096, 138703097, 138703098, 138703099, 138703100, 138703101, 138703102, 138703103, 138703104, 138703105, 138706514, 138706517, 138707450, 138707512, 138707578, 138707583, 138707599, 138707604, 138707610, 138707687, 138709562, 138710504, 138715119, 138716276.
  Links 4-(Methylnitrosamino)-1-(3-pyridyl)-1-butanol and NNAL-N-glucuronide. 4-(Methylnitrosamino)-1-(3-pyridyl)-1-butanol + UDP-glucuronate <=> NNAL-N-glucuronide + UDP (R09427, EC 2.4.1.17). Catalysed by glucuronosyltransferase: 138691814, 138691818, 138691826, 138691832, 138691838, 138691846, 138691853, 138691859, 138691871, 138692570, 138692691, 138692692, 138693069, 138693070, 138693085, 138693157, 138693247, 138694559, 138695157, 138695158, 138695159, 138695160, 138695161, 138695162, 138695163, 138695990, 138699523, 138699558, 138699559, 138699627, 138699628, 138699629, 138699630, 138699631, 138699633, 138699634, 138699635, 138699636, 138699637, 138699638, 138699640, 138699641, 138699965, 138699966, 138699968, 138699969, 138699970, 138700415, 138702696, 138702697, 138702766, 138702939, 138703045, 138703096, 138703097, 138703098, 138703099, 138703100, 138703101, 138703102, 138703103, 138703104, 138703105, 138706514, 138706517, 138707450, 138707512, 138707578, 138707583, 138707599, 138707604, 138707610, 138707687, 138709562, 138710504, 138715119, 138716276.

## Other genes on the map
  138707699

The pathway described above: Metabolism of xenobiotics by cytochrome P450 - Periplaneta americana (American cockroach)
KEGG pathway pame00980
Class: Metabolism > Xenobiotics biodegradation and metabolism
